Pyrimidine metabolism - Erysipelothrix sp. HDW6C
KEGG pathway erd00240
Organism: Erysipelothrix sp. HDW6C (Prokaryotes > Bacteria > other Bacillota > Erysipelothrix)
Genes are placed on KEGG's reference pathway by orthology. The organism may not use every step.
Class: Metabolism > Nucleotide metabolism

De novo pyrimidine biosynthesis, glutamine (+ PRPP) => UMP (module M00051, partly present)
1) L-Glutamine => Carbamoyl phosphate. 2 ATP + L-Glutamine + HCO3- + H2O <=> 2 ADP + Orthophosphate + L-Glutamate + Carbamoyl phosphate (R00575, EC 6.3.5.5). Catalysed by carbamoyl-phosphate synthase large subunit: carB (G7062_01970); carbamoyl-phosphate synthase small subunit: G7062_01965.
2) Carbamoyl phosphate => N-Carbamoyl-L-aspartate. Carbamoyl phosphate + L-Aspartate <=> Orthophosphate + N-Carbamoyl-L-aspartate (R01397, EC 2.1.3.2). Catalysed by aspartate carbamoyltransferase catalytic subunit: G7062_01955.
3) N-Carbamoyl-L-aspartate <=> (S)-Dihydroorotate. (S)-Dihydroorotate + H2O <=> N-Carbamoyl-L-aspartate (R01993, EC 3.5.2.3). Catalysed by dihydroorotase: G7062_06090, G7062_01960.
4) (S)-Dihydroorotate <=> Orotate. (S)-Dihydroorotate + NAD+ <=> Orotate + H+ + NADH (R01869, EC 1.3.1.14). Catalysed by dihydroorotate dehydrogenase electron transfer subunit: G7062_01975; dihydroorotate dehydrogenase (NAD+) catalytic subunit: G7062_01980.
5) Orotate + 5-Phospho-alpha-D-ribose 1-diphosphate <=> Orotidine 5'-phosphate. Orotidine 5'-phosphate + Diphosphate <=> Orotate + 5-Phospho-alpha-D-ribose 1-diphosphate (R01870, EC 2.4.2.10). Catalysed by orotate phosphoribosyltransferase: G7062_01990.
6) Orotidine 5'-phosphate => UMP. Orotidine 5'-phosphate <=> UMP + CO2 (R00965, EC 4.1.1.23). Catalysed by orotidine-5'-phosphate decarboxylase: pyrF (G7062_01985).

Pyrimidine ribonucleotide biosynthesis, UMP => UDP/UTP,CDP/CTP (module M00052, partly present)
1) UMP <=> UDP. ATP + UMP <=> ADP + UDP (R00158, EC 2.7.4.22). Catalysed by uridylate kinase: G7062_06580.
2) UDP <=> UTP. Reaction R00156. No gene is listed for this step.
3) UTP => CTP. ATP + UTP + Ammonia <=> ADP + Orthophosphate + CTP (R00571, EC 6.3.4.2). Catalysed by CTP synthase: G7062_01295. Alternatively: ATP + UTP + L-Glutamine + H2O <=> ADP + Orthophosphate + CTP + L-Glutamate (R00573, EC 6.3.4.2). Catalysed by CTP synthase: G7062_01295.
4) CTP <=> CDP. Reaction R00570. No gene is listed for this step.

Pyrimidine deoxyribonucleotide biosynthesis, UDP => dTTP (module M00938, partly present)
1) UDP => dUDP. dUDP + Thioredoxin disulfide + H2O <=> Thioredoxin + UDP (R02018, EC 1.17.4.1). Catalysed by ribonucleoside-diphosphate reductase alpha chain: nrdE (G7062_05045); ribonucleoside-diphosphate reductase beta chain: nrdF (G7062_05050).
2) dUDP <=> dUTP. Reaction R02331. No gene is listed for this step.
3) dUTP => dUMP. Reaction R02100. No gene is listed for this step.
4) dUMP => dTMP. dUMP + 5,10-Methylenetetrahydrofolate <=> Dihydrofolate + dTMP (R02101, EC 2.1.1.45). Catalysed by thymidylate synthase: thyA (G7062_07755).
5) dTMP => dTDP. ATP + dTMP <=> ADP + dTDP (R02094, EC 2.7.4.9). Catalysed by dTMP kinase: G7062_01660.
6) dTDP <=> dTTP. Reaction R02093. No gene is listed for this step.

Further reactions
* Uracil => UMP. UMP + Diphosphate <=> Uracil + 5-Phospho-alpha-D-ribose 1-diphosphate (R00966, EC 2.4.2.9). Catalysed by uracil phosphoribosyltransferase: upp (G7062_01075); pyrimidine operon attenuation protein / uracil phosphoribosyltransferase: pyrR (G7062_06525), pyrR (G7062_01950).
* Uridine => UMP. ATP + Uridine <=> ADP + UMP (R00964, EC 2.7.1.48). Catalysed by uridine kinase: udk (G7062_09125).
* Uracil <=> Pseudouridine 5'-phosphate. Uracil + D-Ribose 5-phosphate <=> Pseudouridine 5'-phosphate + H2O (R01055, EC 4.2.1.70). Catalysed by pseudouridylate synthase: G7062_04685.
* Uridine => UMP. UTP + Uridine <=> UDP + UMP (R00967). Catalysed by uridine kinase: udk.
* Uridine => UMP. GTP + Uridine <=> GDP + UMP (R00968, EC 2.7.1.48). Catalysed by uridine kinase: udk.
* Uridine => UMP. ITP + Uridine <=> IDP + UMP (R00970). Catalysed by uridine kinase: udk.
* Uridine <=> Uracil. Uridine + Orthophosphate <=> Uracil + alpha-D-Ribose 1-phosphate (R01876, EC 2.4.2.2, 2.4.2.3). Catalysed by pyrimidine-nucleoside phosphorylase: G7062_07745; uridine phosphorylase: G7062_04140.
* Uridine => UMP. dGTP + Uridine <=> dGDP + UMP (R01880). Catalysed by uridine kinase: udk.
* Uridine => UMP. dTTP + Uridine <=> dTDP + UMP (R02097). Catalysed by uridine kinase: udk.
* Uridine => UMP. dCTP + Uridine <=> dCDP + UMP (R02327). Catalysed by uridine kinase: udk.
* Uridine => UMP. dUTP + Uridine <=> dUDP + UMP (R02332). Catalysed by uridine kinase: udk.
* dUMP => dUDP. ATP + dUMP <=> ADP + dUDP (R02098, EC 2.7.4.9). Catalysed by dTMP kinase: G7062_01660.
* Deoxyuridine => dUMP. ATP + Deoxyuridine <=> ADP + dUMP (R02099, EC 2.7.1.21). Catalysed by thymidine kinase: G7062_01105.
* Deoxyuridine <=> Uracil. Deoxyuridine + Orthophosphate <=> Uracil + 2-Deoxy-D-ribose 1-phosphate (R02484, EC 2.4.2.2, 2.4.2.3). Catalysed by pyrimidine-nucleoside phosphorylase: G7062_07745; uridine phosphorylase: G7062_04140.
* Thymidine => dTMP. ATP + Thymidine <=> ADP + dTMP (R01567, EC 2.7.1.21). Catalysed by thymidine kinase: G7062_01105.
* Thymidine <=> Thymine + 2-Deoxy-D-ribose 1-phosphate. Thymidine + Orthophosphate <=> Thymine + 2-Deoxy-D-ribose 1-phosphate (R01570, EC 2.4.2.2). Catalysed by pyrimidine-nucleoside phosphorylase: G7062_07745.
* dTTP => dTMP. dTTP + H2O <=> dTMP + Diphosphate (R11323, EC 3.6.1.-). Catalysed by nucleoside triphosphate pyrophosphatase: G7062_03160.
* UTP => UMP. UTP + H2O <=> UMP + Diphosphate (R00662, EC 3.6.1.-). Catalysed by nucleoside triphosphate pyrophosphatase: G7062_03160.
* UTP => dUTP. UTP + Formate <=> dUTP + CO2 + H2O (R11635, EC 1.1.98.6). Catalysed by ribonucleoside-triphosphate reductase (formate): G7062_03065.
* CTP => CMP. CTP + H2O <=> CMP + Diphosphate (R00515, EC 3.6.1.-). Catalysed by nucleoside triphosphate pyrophosphatase: G7062_03160.
* Cytosine => Uracil. Cytosine + H2O <=> Uracil + Ammonia (R00974, EC 3.5.4.1). Catalysed by cytosine/creatinine deaminase: G7062_03445.
* Cytosine <=> Cytidine. Cytidine + Orthophosphate <=> Cytosine + alpha-D-Ribose 1-phosphate (R02296, EC 2.4.2.2). Catalysed by pyrimidine-nucleoside phosphorylase: G7062_07745.
* Cytidine => CMP. ATP + Cytidine <=> ADP + CMP (R00513, EC 2.7.1.48). Catalysed by uridine kinase: udk.
* Cytidine => CMP. UTP + Cytidine <=> UDP + CMP (R00516). Catalysed by uridine kinase: udk.
* CMP <=> CDP. ATP + CMP <=> ADP + CDP (R00512, EC 2.7.4.25). Catalysed by CMP/dCMP kinase: G7062_07545.
* CDP => dCDP. dCDP + Thioredoxin disulfide + H2O <=> Thioredoxin + CDP (R02024, EC 1.17.4.1). Catalysed by ribonucleoside-diphosphate reductase alpha chain: nrdE; ribonucleoside-diphosphate reductase beta chain: nrdF.
* dCMP => dUMP. dCMP + H2O <=> dUMP + Ammonia (R01663, EC 3.5.4.12). Catalysed by dCMP deaminase: G7062_06050.
* dCMP <=> dCDP. ATP + dCMP <=> ADP + dCDP (R01665, EC 2.7.4.25). Catalysed by CMP/dCMP kinase: G7062_07545.
* Deoxycytidine => Deoxyuridine. Deoxycytidine + H2O <=> Deoxyuridine + Ammonia (R02485, EC 3.5.4.5). Catalysed by cytidine deaminase: cdd (G7062_07645).
* Cytidine => CMP. GTP + Cytidine <=> GDP + CMP (R00517, EC 2.7.1.48). Catalysed by uridine kinase: udk.
* Cytidine => CMP. dATP + Cytidine <=> dADP + CMP (R01548). Catalysed by uridine kinase: udk.
* Cytidine => Uridine. Cytidine + H2O <=> Uridine + Ammonia (R01878, EC 3.5.4.5). Catalysed by cytidine deaminase: cdd.
* Cytidine => CMP. dGTP + Cytidine <=> dGDP + CMP (R02091). Catalysed by uridine kinase: udk.
* Cytidine => CMP. dCTP + Cytidine <=> dCDP + CMP (R02371). Catalysed by uridine kinase: udk.
* Cytidine => CMP. dUTP + Cytidine <=> dUDP + CMP (R02372). Catalysed by uridine kinase: udk.
* CTP => dCTP. CTP + Formate <=> dCTP + CO2 + H2O (R11636, EC 1.1.98.6). Catalysed by ribonucleoside-triphosphate reductase (formate): G7062_03065.
* 5-Methylcytosine => Thymine. 5-Methylcytosine + H2O <=> Thymine + Ammonia (R01411, EC 3.5.4.1). Catalysed by cytosine/creatinine deaminase: G7062_03445.
* Pseudouridine => Pseudouridine 5'-phosphate. ATP + Pseudouridine <=> ADP + Pseudouridine 5'-phosphate (R03315, EC 2.7.1.83). Catalysed by pseudouridine kinase: G7062_04680.
* 2',3'-Cyclic UMP => 3'-UMP. 2',3'-Cyclic UMP + H2O <=> 3'-UMP (R03538, EC 3.1.4.16). Catalysed by 2',3'-cyclic-nucleotide 2'-phosphodiesterase / 3'-nucleotidase: G7062_09525; 2',3'-cyclic-nucleotide 2'-phosphodiesterase: G7062_06700.
* 3'-UMP => Uridine. 3'-UMP + H2O <=> Uridine + Orthophosphate (R01877, EC 3.1.3.6). Catalysed by 2',3'-cyclic-nucleotide 2'-phosphodiesterase / 3'-nucleotidase: G7062_09525.
* 2',3'-Cyclic CMP => 3'-CMP. 2',3'-Cyclic CMP + H2O <=> 3'-CMP (R03929, EC 3.1.4.16). Catalysed by 2',3'-cyclic-nucleotide 2'-phosphodiesterase / 3'-nucleotidase: G7062_09525; 2',3'-cyclic-nucleotide 2'-phosphodiesterase: G7062_06700.
* 3'-CMP => Cytidine. 3'-CMP + H2O <=> Cytidine + Orthophosphate (R02370, EC 3.1.3.6). Catalysed by 2',3'-cyclic-nucleotide 2'-phosphodiesterase / 3'-nucleotidase: G7062_09525.
